Aeromonas_bestiarum_S25_bc25_testmultiplegenomes (TheMEMOLab/SalmonMicrobialGenomeAtlas_SMGA): Thiamine metabolism
Organism: Aeromonas bestiarum
8 reactions and 5 genes.
The model file names no subsystems; reactions are grouped by the subsystem or pathway that their identifiers have in BiGG, VMH, KEGG or MetaCyc, so a group may be only a fragment of its pathway.

1. ATP thiamine phosphotransferase (R_rxn01538), EC 2.7.1.89
   ATP + Thiamin => H+ + ADP + Thiamin monophosphate  (cytosol)
   Genes: Aeromonas_bestiarum_S25_bc25__testmultiplegenomes.RAST.CDS.2148

2. ATP thiamin phosphate phosphotransferase (R_rxn00438), EC 2.7.4.16
   ATP + H+ + Thiamin monophosphate => ADP + Thiamine diphosphate  (cytosol)
   Genes: Aeromonas_bestiarum_S25_bc25__testmultiplegenomes.RAST.CDS.3865

3. ATP 4 amino 5 hydroxymethyl 2 methylpyrimidine 5 phosphotransferase (R_rxn02484), EC 2.7.1.49
   ATP + 4-Amino-5-hydroxymethyl-2-methylpyrimidine => H+ + ADP + 4-Amino-2-methyl-5-phosphomethylpyrimidine  (cytosol)
   Genes: Aeromonas_bestiarum_S25_bc25__testmultiplegenomes.RAST.CDS.4493

4. ATP 4 amino 2 methyl 5 phosphomethylpyrimidine phosphotransferase (R_rxn03108), EC 2.7.4.7
   ATP + H+ + 4-Amino-2-methyl-5-phosphomethylpyrimidine => ADP + 2-Methyl-4-amino-5-hydroxymethylpyrimidine diphosphate  (cytosol)
   Genes: Aeromonas_bestiarum_S25_bc25__testmultiplegenomes.RAST.CDS.4493

5. 2 methyl 4 amino 5 hydroxymethylpyrimidine diphosphate 4 methyl 5 2 phosphoethyl thiazole 2 methyl 4 aminopyridine 5 methenyltransferase (R_rxn02305), EC 2.5.1.3
   4-Methyl-5-(2-phosphoethyl)-thiazole + 2-Methyl-4-amino-5-hydroxymethylpyrimidine diphosphate => Diphosphate + Thiamin monophosphate  (cytosol)
   Genes: Aeromonas_bestiarum_S25_bc25__testmultiplegenomes.RAST.CDS.4493

6. thiamine phosphate diphosphorylase (R_rxn23042), EC 2.5.1.3
   2 H+ + 2-Methyl-4-amino-5-hydroxymethylpyrimidine diphosphate + 2-(2-Carboxy-4-methylthiazol-5-yl)ethyl phosphate => Diphosphate + CO2 + Thiamin monophosphate  (cytosol)
   Genes: Aeromonas_bestiarum_S25_bc25__testmultiplegenomes.RAST.CDS.4493

7. thiC gene name (R_rxn20643), EC 4.1.99.17
   S-Adenosyl-L-methionine + 5-amino-1-(5-phospho-D-ribosyl)imidazole <=> H+ + L-Methionine + Formate + 4-Amino-2-methyl-5-phosphomethylpyrimidine + 5'-Deoxyadenosine + Carbon monoxide  (cytosol)
   Genes: Aeromonas_bestiarum_S25_bc25__testmultiplegenomes.RAST.CDS.4494

8. 1 Deoxy D xylulose 5 phosphate pyruvate lyase carboxylating (R_rxn03909), EC 2.2.1.7
   H+ + Pyruvate + Glyceraldehyde 3-phosphate => CO2 + 1-deoxy-D-xylulose 5-phosphate  (cytosol)
   Genes: Aeromonas_bestiarum_S25_bc25__testmultiplegenomes.RAST.CDS.1164

Genes: Aeromonas_bestiarum_S25_bc25__testmultiplegenomes.RAST.CDS.3865, Aeromonas_bestiarum_S25_bc25__testmultiplegenomes.RAST.CDS.2148, Aeromonas_bestiarum_S25_bc25__testmultiplegenomes.RAST.CDS.4493, Aeromonas_bestiarum_S25_bc25__testmultiplegenomes.RAST.CDS.1164, Aeromonas_bestiarum_S25_bc25__testmultiplegenomes.RAST.CDS.4494